beta-Alanine Metabolism (SMP0434976)

Organism: Escherichia coli str. K-12 substr. MG1655
Category: Metabolite Pathway / Metabolic
Propagated by homology from SMP0000915

Description:
Beta-Alanine metabolism starts as a product of aspartate metabolism. Aspartate is decarboxylated by aspartate 1-decarboxylase, releasing carbon dioxide and beta-alanine. Beta-Alanine is then metabolized through a pantothenate synthease resulting in pantothenic acid. Pantothenic acid then undergoes phosphorylation through an ATP-driven pantothenate kinase, resulting in D-4-phosphopantothenate. Pantothenate, vitamin B5, is a precursor for synthesis of 4'-phosphopantetheine moiety of coenzyme A and acyl carrier protein. Plants and microorganisms can synthesize pantothenate de novo, but animals must obtain it from diet. Enzymes of beta-alanine metabolism are targets for anti-microbial drugs.

Compounds and other labels in the diagram:
(R)-pantoate; Adenosine diphosphate; Adenosine monophosphate; Adenosine triphosphate; Aspartate; Carbon dioxide; D-4'-Phosphopantothenate; Hydrogen Ion; L-Aspartic acid; Pantothenic acid; Protein; Pyrophosphate; β-Alanine